# Dopaminergic synapse - Nannospalax galili (Upper Galilee mountains blind mole rat)
KEGG pathway ngi04728
Organism: Nannospalax galili (Upper Galilee mountains blind mole rat) (Eukaryotes > Animals > Mammals > Rodents)
Projected from a reference pathway through KEGG orthologs, so not all of it need apply to this organism.
Class: Organismal Systems > Nervous system

Dopamine (DA) is an important and prototypical slow neurotransmitter in the mammalian brain, where it controls a variety of functions including locomotor activity, motivation and reward, learning and memory, and endocrine regulation. Once released from presynaptic axonal terminals, DA interacts with at least five receptor subtypes in the central nervous system (CNS), which have been divided into two groups: the D1-like receptors (D1Rs), comprising D1 and D5 receptors, both positively coupled to adenylyl cyclase and cAMP production, and the D2-like receptors (D2Rs), comprising D2, D3, and D4 receptors, whose activation results in inhibition of adenylyl cyclase and suppression of cAMP production. In addition, D1Rs and D2Rs modulate intracellular Ca2+ levels and a number of Ca2+ -dependent intracellular signaling processes. Through diverse cAMP- and Ca2+-dependent and - independent mechanisms, DA influences neuronal activity, synaptic plasticity, and behavior. Presynaptically localized D2Rs regulate synthesis and release of DA as the main autoreceptor of the dopaminergic system.

[Interactions and regulation (reference wiring, genes placed by orthology)]
Dopamine activates Drd2, Drd1, Drd5 and Drd3/Drd4.
Drd2 indirectly inhibits Th.
Drd5 activates Gnaq and Gnas/Gnal/103741466 [GNAS].
Gnas/Gnal/103741466 [GNAS] activates Adcy5.
Adcy5 activates 3',5'-Cyclic AMP.
3',5'-Cyclic AMP activates Prkacb/Prkaca.
Prkacb/Prkaca activates Creb1 group (Creb1, Atf2, Atf4, Creb3l2, Creb3l3, Creb3, Creb3l1, Creb3l4, Creb5, Atf6b), Ppp1r1b, Cacna1c/Cacna1d, Grin2a/Grin2b and Gria1 group (Gria1, Gria2, Gria3, Gria4) by phosphorylation.
Prkacb/Prkaca indirectly activates Mapk12 group (Mapk12, Mapk11, Mapk13, Mapk14, Mapk8, Mapk10, Mapk9).
Prkacb/Prkaca inhibits Scn1a by phosphorylation.
Mapk12 group activates Fos.
Ppp1r1b inhibits Ppp1ca/Ppp1cb/Ppp1cc.
Ppp1ca/Ppp1cb/Ppp1cc inhibits Cacna1c/Cacna1d, Grin2a/Grin2b and Gria1 group by dephosphorylation.
Gnaq activates Plcb1/Plcb3/Plcb2.
Plcb1/Plcb3/Plcb2 activates D-myo-Inositol 1,4,5-trisphosphate and Diacylglycerol.
D-myo-Inositol 1,4,5-trisphosphate activates Itpr1/Itpr3.
Diacylglycerol activates Prkca/Prkcb/Prkcg.
Prkca/Prkcb/Prkcg activates Fos.
Drd1 activates Gnaq and Gnas/Gnal/103741466 [GNAS].
Drd1 binds 103728565 [CALY].
Drd2 activates Slc6a3.
Drd2 activates Gnai1 group (Gnai1, Gnai3, Gnai2, Gnao1, Gnb1, Gnb2, Gnb3, Gnb4, Gnb5, Gng2, Gng3, Gng4, Gng5, Gng7, Gng8, Gng10, Gng11, Gng12, Gng14, Gng13, Gngt1, Gngt2, 103724646 [GNAI], 108490535 [GNG10]) and the complex of Arrb1/Arrb2 + Ppp2ca group (Ppp2ca, Ppp2cb, Ppp2r1b, Ppp2r1a, Ppp2r2b, Ppp2r2d, Ppp2r2a, Ppp2r2c, Ppp2r3a, Ppp2r3c, Ppp2r3b, Ppp2r5a, Ppp2r5c, Ppp2r5d, Ppp2r5b, Ppp2r5e).
Gnai1 group activates Kcnj3 group (Kcnj3, Kcnj6, Kcnj9, Kcnj5) and Plcb1/Plcb3/Plcb2.
Gnai1 group inhibits Cacna1a/Cacna1b, Scn1a and Adcy5.
Drd3/Drd4 activates Gnai1 group.
Calcium cation activates Calm1 group (Calm1, Calm3, Calm2, Calml4, Calml5, Calml3, Calml6, 103729208 [CALM]), Prkca/Prkcb/Prkcg and Creb1 group.
Calm1 group activates Ppp3ca/Ppp3cb/Ppp3cc and Camk2b group (Camk2b, Camk2g, Camk2d, Camk2a).
Ppp3ca/Ppp3cb/Ppp3cc inhibits Ppp1r1b and Cacna1c/Cacna1d by dephosphorylation.
Ppp2ca group inhibits Akt3/Akt2/Akt1 by dephosphorylation.
Akt3/Akt2/Akt1 inhibits Gsk3a/Gsk3b by phosphorylation.
Gsk3a/Gsk3b indirectly inhibits Grin2a/Grin2b and the complex of Kif5c/Kif5a/Kif5b + Gria1 group.
Gsk3a/Gsk3b indirectly activates the complex of Clock + Bmal1.

[Genes]
Maob (103732590): monoamine oxidase B [K00274; EC 1.4.3.4]
Maoa (103742177): monoamine oxidase A [K00274; EC 1.4.3.4]
Th (103738985): tyrosine hydroxylase [K00501; EC 1.14.16.2]
Comt (103742059): catechol-O-methyltransferase [K00545; EC 2.1.1.6]
103750806: transmembrane O-methyltransferase [K00545; EC 2.1.1.6]
Ddc (103746991): dopa decarboxylase [K01593; EC 4.1.1.28, 4.1.1.105]
Calm1 (103724616): calmodulin 1 [K02183]
Calm3 (103724738): calmodulin 3 [K02183]
Calm2 (103725745): calmodulin 2 [K02183]
103729208: calmodulin-alpha-like [K02183]
Calml4 (103736816): calmodulin like 4 [K02183]
Calml5 (103737133): calmodulin like 5 [K02183]
Calml3 (103737134): calmodulin like 3 [K02183]
Calml6 (103749800): calmodulin like 6 [K02183]
Clock (103734387): clock circadian regulator [K02223; EC 2.3.1.48]
Bmal1 (103750418): aryl hydrocarbon receptor nuclear translocator like [K02296]
Prkca (103742202): protein kinase C alpha [K02677; EC 2.7.11.13]
Gsk3b (103741948): glycogen synthase kinase 3 beta [K03083; EC 2.7.11.26]
Ppp2r1b (103733889): protein phosphatase 2 scaffold subunit Abeta [K03456]
Ppp2r1a (103745507): protein phosphatase 2 scaffold subunit Aalpha [K03456]
Drd1 (103745410): dopamine receptor D1 [K04144]
Drd2 (103733868): dopamine receptor D2 [K04145]
Drd3 (103741932): dopamine receptor D3 [K04146]
Drd4 (103751110): dopamine receptor D4 [K04147]
Cacna1a (103751913): calcium voltage-gated channel subunit alpha1 A [K04344]
Prkacb (103728095): protein kinase cAMP-activated catalytic subunit beta [K04345; EC 2.7.11.11]
Prkaca (103751850): protein kinase cAMP-activated catalytic subunit alpha [K04345; EC 2.7.11.11]
Gng12 (103743355): G protein subunit gamma 12 [K04347]
Gng14 (103751889): guanine nucleotide-binding protein G(I)/G(S)/G(O) subunit gamma-7 [K04347]
Ppp3ca (103728037): protein phosphatase 3 catalytic subunit alpha [K04348; EC 3.1.3.16]
Ppp3cb (103736944): protein phosphatase 3 catalytic subunit beta [K04348; EC 3.1.3.16]
Ppp3cc (103747869): protein phosphatase 3 catalytic subunit gamma [K04348; EC 3.1.3.16]
Ppp2r2b (103724526): protein phosphatase 2 regulatory subunit Bbeta [K04354]
Ppp2r2d (103725821): protein phosphatase 2 regulatory subunit Bdelta [K04354]
Ppp2r2a (103732390): protein phosphatase 2 regulatory subunit Balpha [K04354]
Ppp2r2c (103750638): protein phosphatase 2 regulatory subunit Bgamma [K04354]
Atf4 (103748563): activating transcription factor 4 [K04374]
Fos (103747342): Fos proto-oncogene, AP-1 transcription factor subunit [K04379]
Ppp2ca (103729809): protein phosphatase 2 catalytic subunit alpha [K04382; EC 3.1.3.16]
Ppp2cb (103743584): protein phosphatase 2 catalytic subunit beta [K04382; EC 3.1.3.16]
Arrb1 (103743027): arrestin beta 1 [K04439]
Arrb2 (103752182): arrestin beta 2 [K04439]
Mapk8 (103735023): mitogen-activated protein kinase 8 [K04440; EC 2.7.11.24]
Mapk10 (103748972): mitogen-activated protein kinase 10 [K04440; EC 2.7.11.24]
Mapk9 (103749366): mitogen-activated protein kinase 9 [K04440; EC 2.7.11.24]
Mapk12 (103735473): mitogen-activated protein kinase 12 [K04441; EC 2.7.11.24]
Mapk11 (103735474): mitogen-activated protein kinase 11 [K04441; EC 2.7.11.24]
Mapk13 (103739659): mitogen-activated protein kinase 13 [K04441; EC 2.7.11.24]
Mapk14 (103739660): mitogen-activated protein kinase 14 [K04441; EC 2.7.11.24]
Atf2 (103751761): activating transcription factor 2 [K04450]
Akt3 (103746884): AKT serine/threonine kinase 3 [K04456; EC 2.7.11.1]
Akt2 (103750757): AKT serine/threonine kinase 2 [K04456; EC 2.7.11.1]
Akt1 (103752536): AKT serine/threonine kinase 1 [K04456; EC 2.7.11.1]
Camk2b (103734983): calcium/calmodulin dependent protein kinase II beta [K04515; EC 2.7.11.17]
Camk2g (103736933): calcium/calmodulin dependent protein kinase II gamma [K04515; EC 2.7.11.17]
Camk2d (103743264): calcium/calmodulin dependent protein kinase II delta [K04515; EC 2.7.11.17]
Camk2a (103747079): calcium/calmodulin dependent protein kinase II alpha [K04515; EC 2.7.11.17]
Gnao1 (103749858): G protein subunit alpha o1 [K04534]
Gnb1 (103749764): G protein subunit beta 1 [K04536]
Gnb2 (103733509): G protein subunit beta 2 [K04537]
Gnb4 (103738592): G protein subunit beta 4 [K04538]
Gnb5 (103731407): G protein subunit beta 5 [K04539]
Gng3 (103737671): G protein subunit gamma 3 [K04540]
Gng4 (103745125): G protein subunit gamma 4 [K04541]
Gng5 (103728101): G protein subunit gamma 5 [K04542]
Gng7 (103737284): G protein subunit gamma 7 [K04543]
Gng8 (103724710): G protein subunit gamma 8 [K04544]
Gng10 (103732533): G protein subunit gamma 10 [K04545]
108490535: guanine nucleotide-binding protein G(I)/G(S)/G(O) subunit gamma-10 [K04545]
Gng11 (103725218): G protein subunit gamma 11 [K04546]
Gng13 (103752404): G protein subunit gamma 13 [K04547]
Gngt1 (103725217): G protein subunit gamma transducin 1 [K04548]
Gngt2 (103738360): G protein subunit gamma transducin 2 [K04549]
103724646: guanine nucleotide-binding protein G(i) subunit alpha-2-like [K04630]
Gnai1 (103732220): G protein subunit alpha i1 [K04630]
Gnai3 (103747835): G protein subunit alpha i3 [K04630]
Gnai2 (103750163): G protein subunit alpha i2 [K04630]
103741466: neuroendocrine secretory protein 55 [K04632]
Gnas (103741475): GNAS complex locus [K04632]
Gnal (103735431): G protein subunit alpha L [K04633]
Gnaq (103734421): guanine nucleotide-binding protein G(q) subunit alpha [K04634]
Scn1a (103732330): sodium channel protein type 1 subunit alpha [K04833]
Cacna1b (103732608): calcium voltage-gated channel subunit alpha1 B [K04849]
Cacna1c (103739378): calcium voltage-gated channel subunit alpha1 C [K04850]
Cacna1d (103749025): calcium voltage-gated channel subunit alpha1 D [K04851]
Itpr1 (103751203): inositol 1,4,5-trisphosphate receptor type 1 [K04958]
Itpr3 (103739696): inositol 1,4,5-trisphosphate receptor type 3 [K04960]
Kcnj3 (103733966): potassium voltage-gated channel subfamily J member 3 [K04997]
Kcnj5 (103740685): potassium voltage-gated channel subfamily J member 5 [K04999]
Kcnj6 (103750100): potassium voltage-gated channel subfamily J member 6 [K05000]
Kcnj9 (103740232): potassium voltage-gated channel subfamily J member 9 [K05002]
Slc6a3 (103749676): solute carrier family 6 (neurotransmitter transporter, dopamine) member 3 [K05036]
Gria1 (103741511): glutamate ionotropic receptor AMPA type subunit 1 [K05197]
Gria2 (103751007): glutamate ionotropic receptor AMPA type subunit 2 [K05198]
Gria3 (103734852): glutamate ionotropic receptor AMPA type subunit 3 [K05199]
Gria4 (103731319): glutamate ionotropic receptor AMPA type subunit 4 [K05200]
Grin2a (103731589): glutamate ionotropic receptor NMDA type subunit 2A [K05209]
Grin2b (103737584): glutamate ionotropic receptor NMDA type subunit 2B [K05210]
Drd5 (103734219): dopamine receptor D5 [K05840]
Plcb1 (103735195): phospholipase C beta 1 [K05858; EC 3.1.4.11]
Plcb3 (103738797): phospholipase C beta 3 [K05858; EC 3.1.4.11]
Plcb2 (103741502): phospholipase C beta 2 [K05858; EC 3.1.4.11]
Creb1 (103744440): cAMP responsive element binding protein 1 [K05870]
Ppp1ca (103725581): protein phosphatase 1 catalytic subunit alpha [K06269; EC 3.1.3.16]
Ppp1cb (103730228): protein phosphatase 1 catalytic subunit beta [K06269; EC 3.1.3.16]
Ppp1cc (103739088): protein phosphatase 1 catalytic subunit gamma [K06269; EC 3.1.3.16]
Gnb3 (103727502): G protein subunit beta 3 [K07825]
Gng2 (103739246): G protein subunit gamma 2 [K07826]
Adcy5 (103741989): adenylate cyclase 5 [K08045; EC 4.6.1.1]
Slc18a2 (103729298): MFS transporter, DHA1 family, solute carrier family 18 (vesicular amine transporter), member A1/2 [K08155]
Slc18a1 (103747655): MFS transporter, DHA1 family, solute carrier family 18 (vesicular amine transporter), member A1/2 [K08155]
Gsk3a (103744603): glycogen synthase kinase 3 alpha [K08822; EC 2.7.11.26]
Creb5 (103740829): cAMP responsive element binding protein 5 [K09047]
Creb3l2 (103726130): cAMP responsive element binding protein 3 like 2 [K09048]
Creb3l3 (103737277): cAMP responsive element binding protein 3 like 3 [K09048]
Creb3 (103741536): cAMP responsive element binding protein 3 [K09048]
Creb3l1 (103748795): cAMP responsive element binding protein 3 like 1 [K09048]
Creb3l4 (103751688): cAMP responsive element binding protein 3 like 4 [K09048]
Atf6b (103724413): activating transcription factor 6 beta [K09049]
Kif5c (103727324): kinesin family member 5C [K10396; EC 5.6.1.3]
Kif5a (103742909): kinesin family member 5A [K10396; EC 5.6.1.3]
Kif5b (103748005): kinesin family member 5B [K10396; EC 5.6.1.3]
Ppp2r3a (103740963): protein phosphatase 2 regulatory subunit B''alpha [K11583]
Ppp2r3c (103744720): protein phosphatase 2 regulatory subunit B''gamma [K11583]
Ppp2r3b (103750111): protein phosphatase 2 regulatory subunit B''beta [K11583]
Ppp2r5a (103727046): protein phosphatase 2 regulatory subunit B'alpha [K11584]
Ppp2r5c (103727634): protein phosphatase 2 regulatory subunit B'gamma [K11584]
Ppp2r5d (103730801): protein phosphatase 2 regulatory subunit B'delta [K11584]
Ppp2r5b (103738772): protein phosphatase 2 regulatory subunit B'beta [K11584]
Ppp2r5e (103747958): protein phosphatase 2 regulatory subunit B'epsilon [K11584]
103728565: neuron-specific vesicular protein calcyon [K15493]
Ppp1r1b (103743819): protein phosphatase 1 regulatory inhibitor subunit 1B [K15494]
Prkcb (103746928): protein kinase C beta [K19662; EC 2.7.11.13]
Prkcg (103729666): protein kinase C gamma [K19663; EC 2.7.11.13]
